One subsystem of EMBL GEMs Pseudorhodobacter psychrotolerans PAMC 27389, a genome-scale metabolic model of Pseudorhodobacter psychrotolerans PAMC 27389: 19 reactions and 21 genes.
The model file names no subsystems; reactions are grouped by the subsystem or pathway that their identifiers have in BiGG, VMH, KEGG or MetaCyc, so a group may be only a fragment of its pathway.

1. Homoserine O trans acetylase, EC 2.3.1.31
   Acetyl-CoA + L-Homoserine <-> CoA + O Acetyl L homoserine  (cytosol)
   Genes: WP_054004625.1 or WP_054006139.1

2. O acetylhomoserine  thiol  lyase, EC 2.5.1.49
   Hydrogen sulfide + O Acetyl L homoserine -> Acetate + H+ + L-Homocysteine  (cytosol)
   Genes: WP_054004625.1

3. Adenosylhomocysteinase, EC 3.3.1.1
   S-Adenosyl-L-homocysteine + H2O <-> Adenosine + L-Homocysteine  (cytosol)
   Genes: WP_054006773.1

4. Homocysteine S-methyltransferase, EC 2.1.1.10
   S-Adenosyl-L-methionine + L-Homocysteine -> S-Adenosyl-L-homocysteine + H+ + L-Methionine  (cytosol)
   Genes: WP_054008299.1

5. Cytosine 5 methyltransferase, EC 2.1.1.37
   S-Adenosyl-L-methionine + Cytosine <-> S-Adenosyl-L-homocysteine + H+ + 5-Methylcytosine  (cytosol)

6. Methionine adenosyltransferase, EC 2.5.1.6
   ATP + H2O + L-Methionine -> S-Adenosyl-L-methionine + Phosphate + Diphosphate  (cytosol)
   Genes: WP_054004484.1

7. Methionine g lyase, EC 4.4.1.11
   H2O + L-Methionine -> 2-Oxobutanoate + Ammonium + Methanethiol  (cytosol)
   Genes: WP_054008867.1

8. Methionine oxidation (spontaneous)
   Hydrogen peroxide + L-Methionine -> H2O + L-Methionine Sulfoxide  (cytosol)
   Genes: none (spontaneous)

9. L-methionine-S-oxide reductase, EC 1.8.4.14
   L-Methionine Sulfoxide + Reduced thioredoxin -> H2O + L-Methionine + Oxidized thioredoxin  (cytosol)
   Genes: WP_054008074.1 or WP_082351483.1 or WP_082351755.1 or (WP_054005436.1 and WP_082351483.1) or (WP_054006760.1 and WP_082351483.1) or (WP_054007587.1 and WP_082351483.1)

10. Methionine oxidation 2 (spontaneous)
   Hydrogen peroxide + L-Methionine -> H2O + L-methionine-R-sulfoxide  (cytosol)
   Genes: none (spontaneous)

11. L-methionine-R-sulfoxide reductase, EC 1.8.4.14
   L-methionine-R-sulfoxide + Reduced thioredoxin -> H2O + L-Methionine + Oxidized thioredoxin  (cytosol)
   Genes: WP_054007943.1 or WP_082351755.1 or (WP_054004738.1 and WP_054005436.1) or (WP_054004738.1 and WP_054006760.1) or (WP_054004738.1 and WP_054007587.1) or (WP_054005436.1 and WP_054007943.1) or (WP_054006760.1 and WP_054007943.1) or (WP_054007587.1 and WP_054007943.1)

12. Methionine synthase, EC 2.1.1.13
   5-Methyltetrahydrofolate + L-Homocysteine -> H+ + L-Methionine + 5,6,7,8-Tetrahydrofolate  (cytosol)
   Genes: WP_054005079.1 or WP_054005985.1 or WP_054006101.1

13. METS, EC 2.1.1.13
   5-Methyltetrahydrofolate + L-Homocysteine -> L-Methionine + 5,6,7,8-Tetrahydrofolate  (cytosol)
   Genes: WP_054006101.1

14. Homoserine O-succinyltransferase, EC 2.3.1.46
   L-Homoserine + Succinyl-CoA -> CoA + O-Succinyl-L-homoserine  (cytosol)
   Genes: WP_054006139.1

15. O-succinylhomoserine lyase (L-cysteine), EC 2.5.1.48
   L-Cysteine + O-Succinyl-L-homoserine -> L-Cystathionine + H+ + Succinate  (cytosol)
   Genes: WP_054004625.1 or WP_054004807.1 or (WP_054005455.1 and WP_054005868.1)

16. Cystathionine g lyase, EC 4.4.1.1
   L-Cystathionine + H2O -> 2-Oxobutanoate + L-Cysteine + Ammonium  (cytosol)
   Genes: WP_054004807.1

17. Cystathionine b-lyase, EC 4.4.1.8
   L-Cystathionine + H2O -> L-Homocysteine + Ammonium + Pyruvate  (cytosol)
   Genes: WP_054004625.1 or WP_054005455.1 or WP_054008154.1

18. O-succinylhomoserine lyase (H2S), EC 2.5.1.48
   Hydrogen sulfide + O-Succinyl-L-homoserine -> H+ + L-Homocysteine + Succinate  (cytosol)
   Genes: WP_054004625.1 or WP_054004807.1

19. O succinylhomoserine lyase  elimination   reversible, EC 4.2.99.9
   H2O + O-Succinyl-L-homoserine -> 2-Oxobutanoate + H+ + Ammonium + Succinate  (cytosol)
   Genes: WP_054004807.1 or (WP_054005455.1 and WP_054005868.1)

Genes: WP_054006773.1, WP_054004625.1, WP_054004807.1, WP_054005455.1, WP_054008154.1, WP_054008299.1, WP_054006139.1, WP_054004484.1, WP_054008867.1, WP_054005079.1, WP_054005985.1, WP_054006101.1, WP_054008074.1, WP_082351483.1, WP_082351755.1, WP_054005436.1, WP_054006760.1, WP_054007587.1, WP_054007943.1, WP_054004738.1, WP_054005868.1

Subsystem: Methionine Metabolism